Organism: Alteromonas genovensis. Proteins placed by automatic annotation (unreviewed entries).

Sub-pathway: protoheme from protoporphyrin-IX
Step 1 of 1: protoporphyrin ferrochelatase (EC 4.98.1.1); coproporphyrin ferrochelatase (EC 4.99.1.9). Genes: hemH (GTQ48_06885, A0A6N9TI79)
  heme b + 2 H(+) = protoporphyrin IX + Fe(2+) [RHEA:22584]
  Fe-coproporphyrin III + 2 H(+) = coproporphyrin III + Fe(2+) [RHEA:49572]

Not placed at a step:
Other members. Genes: GTQ48_09910 (A0A6N9TFB7)

Pathway: protoheme biosynthesis (porphyrin-containing compound metabolism) in Alteromonas genovensis.
